MapMan bin: Protein modification > phosphorylation > protein serine/threonine phosphatase superfamily > PPP Fe-Zn-dependent phosphatase families > PP2A-class  phosphatase complexes > scaffold component A
Species: Acer truncatum
Database: MapMan bin assignment (PLAZA 5.0)
Identifier: 18.4.25.1.2.1
Parent bin: Protein modification > phosphorylation > protein serine/threonine phosphatase superfamily > PPP Fe-Zn-dependent phosphatase families > PP2A-class  phosphatase complexes

Genes assigned to this bin (3):
- Atru.chr11.1301
- Atru.chr4.491
- Atru.chr9.808
